A KEGG organism pathway
Organism: Edaphobacter sp. 12200R-103 (Prokaryotes > Bacteria > Acidobacteriota > Edaphobacter)
Projected from a reference pathway through KEGG orthologs, so not all of it need apply to this organism.

Genes:
- GWR55_16110: formylglycine-generating enzyme family protein [K13444; EC 1.8.3.7]
- GWR55_16150: DUF1211 domain-containing protein [K24915]
- GWR55_16090: glucosylceramidase [K01201; EC 3.2.1.45]
- GWR55_10220: beta-glucuronidase [K01195; EC 3.2.1.31]
- GWR55_00080: alpha-L-fucosidase [K01206; EC 3.2.1.51]
- GWR55_01605: alpha-L-fucosidase [K01206; EC 3.2.1.51]
- GWR55_06985: alpha-L-fucosidase [K01206; EC 3.2.1.51]
- GWR55_07000: alpha-L-fucosidase [K01206; EC 3.2.1.51]
- GWR55_10440: alpha-L-fucosidase [K01206; EC 3.2.1.51]
- GWR55_12705: alpha-L-fucosidase [K01206; EC 3.2.1.51]
- GWR55_14700: alpha-L-fucosidase [K01206; EC 3.2.1.51]
- GWR55_03140: family 20 glycosylhydrolase [K12373; EC 3.2.1.52]
- GWR55_06395: family 20 glycosylhydrolase [K12373; EC 3.2.1.52]
- GWR55_15135: family 20 glycosylhydrolase [K12373; EC 3.2.1.52]
- GWR55_18095: exo-alpha-sialidase [K01186; EC 3.2.1.18]
- GWR55_08450: sulfatase [K01565; EC 3.10.1.1]
- GWR55_03350: metallophosphoesterase [K14379; EC 3.1.3.2]

The pathway described above: Lysosome - Edaphobacter sp. 12200R-103
KEGG pathway eda04142
Class: Cellular Processes > Transport and catabolism
